Urate degradation in Haematococcus lacustris

Class: Purine metabolism. Proteins placed by automatic annotation (unreviewed entries).

Sub-pathway: (S)-allantoin from urate
Step 1 of 3: factor independent urate hydroxylase (EC 1.7.3.3). Genes: HaLaN_03488 (A0A699YNZ5), HaLaN_06982 (A0A699YPI9)
  urate + O2 + H2O = 5-hydroxyisourate + H2O2 [RHEA:21368]

Not placed at a step:
Other members. Genes: HaLaN_20380 (A0A699ZX61)
